Gluconeogenesis in Flavobacterium terrigena

Class: Carbohydrate biosynthesis. Proteins placed by automatic annotation (unreviewed entries).

Member: glucose-6-phosphate isomerase (EC 5.3.1.9). Genes: pgi (SAMN05660918_1697, A0A1H6TXR3)
  alpha-D-glucose 6-phosphate = beta-D-fructose 6-phosphate [RHEA:11816]
Member: triose-phosphate isomerase (EC 5.3.1.1). Genes: tpiA (SAMN05660918_1838, A0A1H6UN09)
  D-glyceraldehyde 3-phosphate = dihydroxyacetone phosphate [RHEA:18585]
Member: phosphoenolpyruvate carboxykinase (ATP) (EC 4.1.1.49). Genes: pckA (SAMN05660918_2210, A0A1H6VMW7)
  oxaloacetate + ATP = phosphoenolpyruvate + ADP + CO2 [RHEA:18617]
Member: pyruvate carboxylase (EC 6.4.1.1). Genes: SAMN05660918_1618 (A0A1H6TJX0)
  hydrogencarbonate + pyruvate + ATP = oxaloacetate + ADP + phosphate + H(+) [RHEA:20844]
